Phosphonate and phosphinate metabolism - Sinorhizobium americanum
KEGG pathway same00440
Organism: Sinorhizobium americanum (Prokaryotes > Bacteria > Alphaproteobacteria > Sinorhizobium)
The steps and any description are KEGG's general ones. This genome's genes are matched to them by orthology.
Class: Metabolism > Metabolism of other amino acids

Natural products containing carbon-phosphorous bonds, so-called C-P compounds, are derivatives of phosphonate and phosphinate with substitution of alkyl group for hydrogen of phosphorus-hydrogen bonds. C-P compounds have been found in many organisms, but only protists and bacteria, mostly Actinobacteria, have biosynthetic capacity. A common reaction in the biosynthetic pathway is C-P bond forming reaction from phosphoenolpyruvate (PEP) to phosphonopyruvate (PnPy) catalyzed by PEP phosphomutase. 2-Aminoethylphosphonate (AEP) is the most abundant C-P compound in the natural world. AEP derivatives include phosphonoprotein, phosphonoglycan, and phosphonolipid. Other known C-P compounds are bioactive substances used in medicine (antibiotics) and agriculture (herbicide) such as fosfomycin, FR-33289, rhizocticin, and bialaphos.

Reactions:
- Methylphosphonate => alpha-D-Ribose 1-methylphosphonate 5-triphosphate. ATP + Methylphosphonate <=> alpha-D-Ribose 1-methylphosphonate 5-triphosphate + Adenine (R10185, EC 2.7.8.37). Catalysed by alpha-D-ribose 1-methylphosphonate 5-triphosphate synthase subunit PhnL: phnL (SAMCFNEI73_pC0529); alpha-D-ribose 1-methylphosphonate 5-triphosphate synthase subunit PhnI: phnI (SAMCFNEI73_pC0532); alpha-D-ribose 1-methylphosphonate 5-triphosphate synthase subunit PhnH: phnH (SAMCFNEI73_pC0533); alpha-D-ribose 1-methylphosphonate 5-triphosphate synthase subunit PhnG: phnG (SAMCFNEI73_pC0534).
- alpha-D-Ribose 1-methylphosphonate 5-triphosphate => alpha-D-Ribose 1-methylphosphonate 5-phosphate. alpha-D-Ribose 1-methylphosphonate 5-triphosphate + H2O <=> alpha-D-Ribose 1-methylphosphonate 5-phosphate + Diphosphate (R10186, EC 3.6.1.63). Catalysed by alpha-D-ribose 1-methylphosphonate 5-triphosphate diphosphatase: phnM (SAMCFNEI73_pC0940).
- alpha-D-Ribose 1-methylphosphonate 5-phosphate => Methane + alpha-D-Ribose 1,2-cyclic phosphate 5-phosphate. alpha-D-Ribose 1-methylphosphonate 5-phosphate + S-Adenosyl-L-methionine + Reduced acceptor <=> alpha-D-Ribose 1,2-cyclic phosphate 5-phosphate + Methane + L-Methionine + 5'-Deoxyadenosine + Acceptor (R10204, EC 4.7.1.1). Catalysed by alpha-D-ribose 1-methylphosphonate 5-phosphate C-P lyase: phnJ (SAMCFNEI73_pC0531).
- alpha-D-Ribose 1,2-cyclic phosphate 5-phosphate => D-Ribose 1,5-bisphosphate. alpha-D-Ribose 1,2-cyclic phosphate 5-phosphate + H2O <=> D-Ribose 1,5-bisphosphate (R10205, EC 3.1.4.55). Catalysed by phosphoribosyl 1,2-cyclic phosphate phosphodiesterase: lipB (SAMCFNEI73_Ch1989).

Compounds on the reference map, across all species:
Pyruvate; Acetate; Glycine; Formate; Phosphoenolpyruvate; Acetaldehyde; D-Ribose 5-phosphate; D-Ribose 1,5-bisphosphate; Methane; 3-Phosphonopyruvate; Phosphonoacetaldehyde; 2-Aminoethylphosphonate; L-Phosphinothricin; 2-Amino-3-phosphonopropanoate; CMP-2-aminoethylphosphonate; CMP-N-trimethyl-2-aminoethylphosphonate; Diacylglyceryl-2-aminoethylphosphonate; Diacylglyceryl-N-trimethyl-2-aminoethylphosphonate; Lipophosphonoglycan; (2-Amino-1-hydroxyethyl)phosphonate; N-Monomethyl-2-aminoethylphosphonate; N-Dimethyl-2-aminoethylphosphonate; Ceramide 2-aminoethylphosphonate; Phosphonoacetate; Ciliatocholate; 1-Carboxyvinyl carboxyphosphonate; 3-(Hydrohydroxyphosphoryl)pyruvate; 2-Hydroxyethylphosphonate; Hydroxymethylphosphonate; Phosphonoformate; Bialaphos; N-Trimethyl-2-aminoethylphosphonate; Rhizocticin B; 2-Oxo-4-phosphonobutanoate; FR 900098; Formylphosphonate; Rhizocticin A; Phosphonoformyl-CMP; 2-Phosphinomethylmalate; Deamino-alpha-keto-demethylphosphinothricin; N-Acetyldemethylphosphinothricin; N-Acetyldemethylphosphinothricin tripeptide; N-Acetylbialaphos; N-Acetylphosphinothricin; Rhizocticin C; Rhizocticin D; Demethylphosphinothricin; Methylphosphonate; alpha-D-Ribose 1-methylphosphonate 5-triphosphate; alpha-D-Ribose 1-methylphosphonate 5-phosphate; alpha-D-Ribose 1,2-cyclic phosphate 5-phosphate; D-Ribose 2,5-bisphosphate; 3-Phosphinomethylmalate; 2-Acetamidoethylphosphonate; N-Ethylacetamide; (R)-2-(Phosphonomethyl)malate; (1R)-(2-Amino-1-hydroxyethyl)phosphonate

Related pathways:
- Glycolysis / Gluconeogenesis; Pentose phosphate pathway; Glycine, serine and threonine metabolism
